Nitrogen metabolism in Rhodopirellula maiorica SM1
Subsystem of EMBL GEMs Rhodopirellula maiorica SM1, a genome-scale metabolic model of Rhodopirellula maiorica SM1. It holds 9 reactions and 9 genes.
The model file names no subsystems; reactions are grouped by the subsystem or pathway that their identifiers have in BiGG, VMH, KEGG or MetaCyc, so a group may be only a fragment of its pathway.

- Agmatine + H2O → H+ + Ammonium + N-Carbamoylputrescine in the cytosol. Agmatine deaminase (EC 3.5.3.12), encoded by WP_008697915.1.
- 2 H+ + 2 H2O + N-Carbamoylputrescine → Bicarbonate + Ammonium + Putrescine in the cytosol. N-carbamoylputrescine amidohydrolase, encoded by WP_052031552.1.
- Allantoin + H2O → Allantoate + H+ in the cytosol. Allantoinase (EC 3.5.2.5), encoded by WP_081614071.1.
- CO2 + 5,10-Methylenetetrahydrofolate + NADH + Ammonium → Glycine + NAD+ + 5,6,7,8-Tetrahydrofolate in the cytosol. GLYCL 2 (EC 2.1.2.10), encoded by WP_008691177.1.
- CO2 + H2O ⇌ Carbonic acid in the cytosol. Carboxylic acid dissociation, encoded by WP_008698602.1 or WP_008699865.1.
- NADH + 2 Nitric oxide + 2 O2 → H+ + NAD+ + 2 Nitrate in the cytosol. Nitric oxide dioxygenase (EC 1.14.12.17), encoded by WP_008697591.1.
- NADPH + 2 Nitric oxide + 2 O2 → H+ + NADP+ + 2 Nitrate in the cytosol. Nitric oxide dioxygenase (EC 1.14.12.17), encoded by WP_008697591.1.
- 8 H+ + Nitrite + 6 Reduced ferredoxin → 2 H2O + Ammonium + 6 Oxidized ferredoxin in the cytosol. Ferredoxin-Nitrite Reductase (EC 1.7.7.1), encoded by WP_008708021.1.
- 2 H+ + H2O + (-)-Ureidoglycolate → CO2 + Glyoxylate + 2 Ammonium in the cytosol. Ureidoglycolate hydrolase (EC 3.5.3.19), encoded by WP_008697961.1.